# RNA biosynthesis > RNA polymerase II-dependent transcription > transcription initiation > TFIIh basal transcription factor complex > core module > component TFB4

Organism: Tarenaya hassleriana
Source: MapMan bin assignment (PLAZA 5.0)

Genes assigned to this bin (1):
- THA.LOC104806819

Identifier: 15.3.3.5.1.6
Parent bin: RNA biosynthesis > RNA polymerase II-dependent transcription > transcription initiation > TFIIh basal transcription factor complex > core module
